Flp/Tad pili in Gulosibacter molinativorax ON4

Genome GCF_003010915.2 (Actinomycetota); 3 of 12 orthologous groups present.

- CpaF, Flp/Tad pilus assembly ATPase CpaF/TadA (COG4962): GMOLON4_RS06025 (WP_026937703.1, 408 aa), GMOLON4_RS14150 (WP_084147620.1, 366 aa)
- TadB, Flp/Tad pilus assembly platform protein TadB (COG4965): GMOLON4_RS06015 (WP_026937705.1, 312 aa), GMOLON4_RS06020 (WP_035733627.1, 291 aa), GMOLON4_RS14155 (WP_035733440.1, 324 aa)
- TadE, Flp/Tad pilus assembly protein TadE/TadG (TadG includes C-terminal von Willebrand factor A (vWFA) domain) (COG4961): GMOLON4_RS06005 (WP_026937707.1, 125 aa)
Not found in this genome: CpaA (COG4960), CpaB (COG3745), CpaC (COG4964), CpaE (COG4963), Flp (COG3847), RcpB (COG6008), TadC (COG2064), TadD (COG5010), TadF (COG6007)
